Organism: Cenchrus purpureus
Source: MapMan bin assignment (PLAZA 5.0)

Genes assigned to this bin (2):
- GWHGAORA056082
- GWHGAORA027646

MapMan bin: Cell cycle organisation > DNA replication > telomere replication > telomere integrity maintenance complex > component STN1
Identifier: 13.2.5.2.1
Parent bin: Cell cycle organisation > DNA replication > telomere replication > telomere integrity maintenance complex
